Reactive oxygen species (ROS) homeostasis

Organism: Solanum tuberosum
Source: Plant Reactome R-STU-9607141

Inferred computationally, by protein orthology, from the curated rice pathway; names of forms and residue numbers follow that pathway's proteins.

Part of: Detoxification; Root angle formation: elongation and curvature response
Child pathways:
- Generation of superoxide radicals
- Removal of superoxide radicals

Participating genes (sub-pathways included) (13): LOC102578720, LOC102581939, LOC102584005, LOC102588174, LOC102588492, LOC102589895, LOC102595080, LOC102605869, LOC102605982, PGSC0003DMG400005247, PGSC0003DMG400010660, PGSC0003DMG400025701, RBOHB
Oryza sativa Japonica Group genes: CPK13, CPK5, RBOHE, RBOHF